Lipopolysaccharide biosynthesis - Methylococcus sp. EFPC2
KEGG pathway meef00540
Organism: Methylococcus sp. EFPC2 (Prokaryotes > Bacteria > other Gammaproteobacteria > Methylococcus)
Projected from a reference pathway through KEGG orthologs, so not all of it need apply to this organism.
Only part of this genome's gene assignments is listed here.
Class: Metabolism > Glycan biosynthesis and metabolism

[KDO2-lipid A biosynthesis, Raetz pathway, LpxL-LpxM type (module M00060, partly present)]
1) UDP-N-acetyl-alpha-D-glucosamine => UDP-3-O-(3-hydroxytetradecanoyl)-N-acetylglucosamine. (3R)-3-Hydroxytetradecanoyl-[acyl-carrier protein] + UDP-N-acetyl-alpha-D-glucosamine <=> Acyl-carrier protein + UDP-3-O-(3-hydroxytetradecanoyl)-N-acetylglucosamine (R04567, EC 2.3.1.129). Catalysed by UDP-N-acetylglucosamine acyltransferase: lpxA (JWZ97_10730), lpxA (JWZ97_18515).
2) UDP-3-O-(3-hydroxytetradecanoyl)-N-acetylglucosamine => UDP-3-O-(3-hydroxytetradecanoyl)-D-glucosamine. Reaction R04587.
3) UDP-3-O-(3-hydroxytetradecanoyl)-D-glucosamine => UDP-2,3-bis(3-hydroxytetradecanoyl)glucosamine. UDP-3-O-(3-hydroxytetradecanoyl)-D-glucosamine + (3R)-3-Hydroxytetradecanoyl-[acyl-carrier protein] <=> UDP-2,3-bis(3-hydroxytetradecanoyl)glucosamine + Acyl-carrier protein (R04550, EC 2.3.1.191). Catalysed by UDP-3-O-[3-hydroxymyristoyl] glucosamine N-acyltransferase: lpxD (JWZ97_11645), lpxD (JWZ97_15625).
4) UDP-2,3-bis(3-hydroxytetradecanoyl)glucosamine => Lipid X. UDP-2,3-bis(3-hydroxytetradecanoyl)glucosamine + H2O <=> UMP + Lipid X (R04549, EC 3.6.1.54). Catalysed by UDP-2,3-diacylglucosamine hydrolase: lpxH (JWZ97_08165); UDP-2,3-diacylglucosamine hydrolase: lpxI (JWZ97_15620).
5) UDP-2,3-bis(3-hydroxytetradecanoyl)glucosamine + Lipid X => Lipid A disaccharide. UDP-2,3-bis(3-hydroxytetradecanoyl)glucosamine + Lipid X <=> UDP + Lipid A disaccharide (R04606, EC 2.4.1.182). Catalysed by lipid-A-disaccharide synthase: lpxB (JWZ97_18540).
6) Lipid A disaccharide => 2,3,2'3'-Tetrakis(3-hydroxytetradecanoyl)-D-glucosaminyl-1,6-beta-D-glucosamine 1,4'-bisphosphate. Reaction R04657.
7) 2,3,2'3'-Tetrakis(3-hydroxytetradecanoyl)-D-glucosaminyl-1,6-beta-D-glucosamine 1,4'-bisphosphate => 3-Deoxy-D-manno-octulosonyl-lipid IV(A). 2,3,2'3'-Tetrakis(3-hydroxytetradecanoyl)-D-glucosaminyl-1,6-beta-D-glucosamine 1,4'-bisphosphate + CMP-3-deoxy-D-manno-octulosonate <=> 3-Deoxy-D-manno-octulosonyl-lipid IV(A) + CMP (R04658, EC 2.4.99.12). Catalysed by 3-deoxy-D-manno-octulosonic-acid transferase: waaA (JWZ97_01495).
8) 3-Deoxy-D-manno-octulosonyl-lipid IV(A) => KDO2-lipid IVA. 3-Deoxy-D-manno-octulosonyl-lipid IV(A) + CMP-3-deoxy-D-manno-octulosonate <=> KDO2-lipid IVA + CMP (R05074, EC 2.4.99.13). Catalysed by 3-deoxy-D-manno-octulosonic-acid transferase: waaA.
9) KDO2-lipid IVA => Lauroyl-KDO2-lipid IV(A). Reaction R05146.
10) Lauroyl-KDO2-lipid IV(A) => KDO2-lipid A. Reaction R05075.

[Further reactions]
  3-Deoxy-D-manno-octulosonyl-lipid IV(A) + CMP-3-deoxy-D-manno-octulosonate <=> Di[3-deoxy-D-manno-octulosonyl]-lipid IV(A) + CMP (R06285, EC 2.4.99.13). Catalysed by 3-deoxy-D-manno-octulosonic-acid transferase: waaA.
